XMP biosynthesis via de novo pathway in Deinococcus maricopensis DSM 21211

Class: Purine metabolism. Proteins placed by automatic annotation (unreviewed entries).

Sub-pathway: XMP from IMP
Step 1 of 1: IMP dehydrogenase (EC 1.1.1.205). Genes: guaB (Deima_1277, E8U789)
  IMP + NAD(+) + H2O = XMP + NADH + H(+) [RHEA:11708]
